Lipoprotein biosynthesis (diacylglyceryl transfer) in Pseudooceanicola lipolyticus

Class: Protein modification. Proteins placed by automatic annotation (unreviewed entries).

Member: phosphatidylglycerol--prolipoprotein diacylglyceryl transferase (EC 2.5.1.145). Genes: lgt (CVM52_15805, A0A2M8IYS4)
  L-cysteinyl-[prolipoprotein] + a 1,2-diacyl-sn-glycero-3-phospho-(1'-sn-glycerol) = an S-1,2-diacyl-sn-glyceryl-L-cysteinyl-[prolipoprotein] + sn-glycerol 1-phosphate + H(+) [RHEA:56712]
